Organism: Erigeron canadensis
Source: MapMan bin assignment (PLAZA 5.0)

Genes assigned to this bin (1):
- ECA236G2885

MapMan bin: Cell cycle organisation > cytokinesis > preprophase microtubule organization > microtubule-associated protein (MOR1)
Identifier: 13.4.1.1
Parent bin: Cell cycle organisation > cytokinesis > preprophase microtubule organization
